A KEGG organism pathway
Organism: Helobdella robusta (Eukaryotes > Animals > other Protostomes > Annelids)
Derived from the reference map by orthology, which does not show that the pathway is active here.

## Genes
- HELRODRAFT_185784: hypothetical protein [K02998]
- HELRODRAFT_186126: hypothetical protein [K02981]
- HELRODRAFT_175017: hypothetical protein [K02985]
- HELRODRAFT_185887: hypothetical protein [K02984]
- HELRODRAFT_185809: hypothetical protein [K02987]
- HELRODRAFT_185659: hypothetical protein [K02989]
- HELRODRAFT_107583: hypothetical protein [K02991]
- HELRODRAFT_155580: hypothetical protein [K02993]
- HELRODRAFT_193555: hypothetical protein [K02995]
- HELRODRAFT_155894: hypothetical protein [K02997]
- HELRODRAFT_126488: hypothetical protein [K02947]
- HELRODRAFT_180434: hypothetical protein [K02949]
- HELRODRAFT_186065: hypothetical protein [K02951]
- HELRODRAFT_62947: hypothetical protein [K02953]
- HELRODRAFT_111042: hypothetical protein [K02955]
- HELRODRAFT_194907: hypothetical protein [K02955]
- HELRODRAFT_156827: hypothetical protein [K02957]
- HELRODRAFT_115475: hypothetical protein [K02960]
- HELRODRAFT_163628: hypothetical protein [K02962]
- HELRODRAFT_157357: hypothetical protein [K02964]
- HELRODRAFT_185375: hypothetical protein [K02966]
- HELRODRAFT_97947: hypothetical protein [K02969]
- HELRODRAFT_71412: hypothetical protein [K02971]
- HELRODRAFT_157568: hypothetical protein [K02973]
- HELRODRAFT_168431: hypothetical protein [K02973]
- HELRODRAFT_192684: hypothetical protein [K02973]
- HELRODRAFT_127118: hypothetical protein [K02974]
- HELRODRAFT_165645: hypothetical protein [K02975]
- HELRODRAFT_208517: hypothetical protein [K02976]
- HELRODRAFT_156474: hypothetical protein [K02978]
- HELRODRAFT_115575: hypothetical protein [K02977]
- HELRODRAFT_72007: hypothetical protein [K02979]
- HELRODRAFT_91059: hypothetical protein [K02980]
- HELRODRAFT_185936: hypothetical protein [K14753]
- HELRODRAFT_167266: hypothetical protein [K02967]
- HELRODRAFT_79614: hypothetical protein [K02988]
- HELRODRAFT_62093: hypothetical protein [K02990]
- HELRODRAFT_69008: hypothetical protein [K02992]
- HELRODRAFT_154121: hypothetical protein [K02996]
- HELRODRAFT_135844: hypothetical protein [K02946]
- HELRODRAFT_182938: hypothetical protein [K02948]
- HELRODRAFT_168519: hypothetical protein [K02950]
- HELRODRAFT_63562: hypothetical protein [K02954]
- HELRODRAFT_172475: hypothetical protein [K02956]
- HELRODRAFT_181687: hypothetical protein [K02961]
- HELRODRAFT_176424: hypothetical protein [K02963]
- HELRODRAFT_84013: hypothetical protein [K02963]
- HELRODRAFT_86902: hypothetical protein [K02970]
- HELRODRAFT_70726: hypothetical protein [K16174]
- HELRODRAFT_64799: hypothetical protein [K17401]
- HELRODRAFT_83596: hypothetical protein [K17403]
- HELRODRAFT_110043: hypothetical protein [K17404]
- HELRODRAFT_173483: hypothetical protein [K17405]
- HELRODRAFT_65965: hypothetical protein [K17406]
- HELRODRAFT_126342: hypothetical protein [K17407]
- HELRODRAFT_170221: hypothetical protein [K17408]
- HELRODRAFT_190373: hypothetical protein [K17409]
- HELRODRAFT_175474: hypothetical protein [K17411]
- HELRODRAFT_174863: hypothetical protein [K17412]
- HELRODRAFT_67222: hypothetical protein [K17413]
- HELRODRAFT_194044: hypothetical protein [K17659]
- HELRODRAFT_114251: hypothetical protein [K02925]
- HELRODRAFT_182425: hypothetical protein [K02925]
- HELRODRAFT_185478: hypothetical protein [K02930]
- HELRODRAFT_185715: hypothetical protein [K02932]
- HELRODRAFT_75097: hypothetical protein [K02934]
- HELRODRAFT_116952: hypothetical protein [K02937]
- HELRODRAFT_186995: hypothetical protein [K02937]
- HELRODRAFT_68824: hypothetical protein [K02936]
- HELRODRAFT_154764: hypothetical protein [K02938]
- HELRODRAFT_157417: hypothetical protein [K02940]
- HELRODRAFT_92888: hypothetical protein [K02940]
- HELRODRAFT_186175: hypothetical protein [K02866]
- HELRODRAFT_84353: hypothetical protein [K02865]
- HELRODRAFT_157041: hypothetical protein [K02868]
- HELRODRAFT_157124: hypothetical protein [K02870]
- HELRODRAFT_105042: hypothetical protein [K02873]
- HELRODRAFT_158058: hypothetical protein [K02872]
- HELRODRAFT_77115: hypothetical protein [K02875]
- HELRODRAFT_90460: hypothetical protein [K02877]
- HELRODRAFT_157283: hypothetical protein [K02880]
- HELRODRAFT_156470: hypothetical protein [K02883]
- HELRODRAFT_110162: hypothetical protein [K02882]
- HELRODRAFT_184726: hypothetical protein [K02885]
- HELRODRAFT_185136: hypothetical protein [K02885]
- HELRODRAFT_103188: hypothetical protein [K02889]
- HELRODRAFT_77706: hypothetical protein [K02891]
- HELRODRAFT_93038: hypothetical protein [K02891]
- HELRODRAFT_156361: hypothetical protein [K02894]
- HELRODRAFT_85890: hypothetical protein [K02894]
- HELRODRAFT_101069: hypothetical protein [K02893]
- HELRODRAFT_156526: hypothetical protein [K02896]
- HELRODRAFT_169896: hypothetical protein [K02896]
- HELRODRAFT_92327: hypothetical protein [K02898]
- HELRODRAFT_71308: hypothetical protein [K02901]
- HELRODRAFT_186501: hypothetical protein [K02900]
- HELRODRAFT_165615: hypothetical protein [K02903]
- HELRODRAFT_64261: hypothetical protein [K02905]
- HELRODRAFT_182159: hypothetical protein [K02908]
- HELRODRAFT_184866: hypothetical protein [K02910]
- HELRODRAFT_115955: hypothetical protein [K02912]
- HELRODRAFT_157214: hypothetical protein [K02915]
- HELRODRAFT_88883: hypothetical protein [K02918]
- HELRODRAFT_72500: hypothetical protein [K02917]
- HELRODRAFT_67827: hypothetical protein [K02920]
- HELRODRAFT_107371: hypothetical protein [K02922]
- HELRODRAFT_91627: hypothetical protein [K02922]
- HELRODRAFT_70594: hypothetical protein [K02921]
- HELRODRAFT_185258: hypothetical protein [K02923]
- HELRODRAFT_71783: hypothetical protein [K02924]
- HELRODRAFT_157004: hypothetical protein [K02929]
- HELRODRAFT_185645: hypothetical protein [K02941]
- HELRODRAFT_185464: hypothetical protein [K02942]
- HELRODRAFT_191019: hypothetical protein [K02942]
- HELRODRAFT_185711: hypothetical protein [K02943]
- HELRODRAFT_98115: hypothetical protein [K02943]
- HELRODRAFT_185933: hypothetical protein [K02886]
- HELRODRAFT_121430: hypothetical protein [K02906]
- HELRODRAFT_101733: hypothetical protein [K02926]
- HELRODRAFT_190136: hypothetical protein [K02864]
- HELRODRAFT_86877: hypothetical protein [K02867]
- HELRODRAFT_63014: hypothetical protein [K02935]
- HELRODRAFT_65856: hypothetical protein [K02871]
- HELRODRAFT_173394: hypothetical protein [K02874]
- HELRODRAFT_64498: hypothetical protein [K02876]
- HELRODRAFT_74919: hypothetical protein [K02878]
- HELRODRAFT_90898: hypothetical protein [K02879]
- HELRODRAFT_63917: hypothetical protein [K02884]
- HELRODRAFT_126544: hypothetical protein [K02887]
- HELRODRAFT_161850: hypothetical protein [K02888]
- HELRODRAFT_113615: hypothetical protein [K02890]
- HELRODRAFT_173066: hypothetical protein [K02892]
- HELRODRAFT_84263: hypothetical protein [K02895]
- HELRODRAFT_156339: hypothetical protein [K02899]
- HELRODRAFT_155963: hypothetical protein [K02902]
- HELRODRAFT_112773: hypothetical protein [K02907]
- HELRODRAFT_174401: hypothetical protein [K02911]
- HELRODRAFT_148092: hypothetical protein [K02919]
- HELRODRAFT_161929: hypothetical protein [K17418]
- HELRODRAFT_80148: hypothetical protein [K17419]
- HELRODRAFT_163169: hypothetical protein [K17420]
- HELRODRAFT_155730: hypothetical protein [K17421]
- HELRODRAFT_184608: hypothetical protein [K17424]
- HELRODRAFT_72412: hypothetical protein [K17424]
- HELRODRAFT_104858: hypothetical protein [K17425; EC 3.1.26.-]
- HELRODRAFT_72310: hypothetical protein [K17426]
- HELRODRAFT_159694: hypothetical protein [K17427]
- HELRODRAFT_125085: hypothetical protein [K17428]
- HELRODRAFT_162491: hypothetical protein [K17429]
- HELRODRAFT_191798: hypothetical protein [K17430]
- HELRODRAFT_170601: hypothetical protein [K17431]
- HELRODRAFT_88241: hypothetical protein [K17432]
- HELRODRAFT_161993: hypothetical protein [K17433]
- HELRODRAFT_84746: hypothetical protein [K17435]
- HELRODRAFT_63394: hypothetical protein [K17436]
- HELRODRAFT_75878: hypothetical protein [K15033; EC 3.1.1.29]
- HELRODRAFT_184006: hypothetical protein [K29077]

The pathway described above: Ribosome - Helobdella robusta
KEGG pathway hro03010
Class: Genetic Information Processing > Translation
